One subsystem of EMBL GEMs Aneurinibacillus thermoaerophilus L 420 91, a genome-scale metabolic model of Aneurinibacillus thermoaerophilus L 420 91: 4 reactions and 7 genes.
The model file names no subsystems; reactions are grouped by the subsystem or pathway that their identifiers have in BiGG, VMH, KEGG or MetaCyc, so a group may be only a fragment of its pathway.

1. Isobutyryl-CoA mutase, EC 5.4.99.13
   Butanoyl-CoA ⇌ Isobutyryl-CoA  (cytosol)
   Genes: mce [WP_057899412_1] and K3F53_RS05925 [WP_091259969_1]

2. Inositol 2-dehydrogenase, EC 1.1.1.18
   Myo-Inositol + NAD+ → H+ + NADH + 2-Inosose  (cytosol)
   Genes: K3F53_RS17345 [WP_057897437_1]

3. 3-oxoacid CoA-transferase (Succinyl-CoA: acetoacetate), EC 2.8.3.5
   Acetoacetate + Succinyl-CoA → Acetoacetyl-CoA + Succinate  (cytosol)
   Genes: K3F53_RS09715 [WP_057898780_1] or (K3F53_RS05570 [WP_057899474_1] and K3F53_RS05565 [WP_057899475_1])

4. Pyruvate,phosphate dikinase., EC 2.7.9.1
   ATP + Phosphate + Pyruvate → AMP + H+ + Phosphoenolpyruvate + Diphosphate  (cytosol)
   Genes: WP_091260535.1

Subsystem: Central Metabolism